Organism: Ceraceosorus bombacis. Proteins placed by automatic annotation (unreviewed entries).

Member: gluconokinase (EC 2.7.1.12). Genes: A0A0P1BGC9
  D-gluconate + ATP = 6-phospho-D-gluconate + ADP + H(+) [RHEA:19433]

Pathway: D-gluconate degradation (carbohydrate acid metabolism) in Ceraceosorus bombacis.
